Pathway: Acarbose and validamycin biosynthesis - Fluviispira sanaruensis
KEGG pathway sbf00525
Organism: Fluviispira sanaruensis (Prokaryotes > Bacteria > Bdellovibrionota > Fluviispira)
Projected from a reference pathway through KEGG orthologs, so not all of it need apply to this organism.
Class: Metabolism > Biosynthesis of other secondary metabolites

Reactions
D-Glucose 1-phosphate => dTDP-glucose. dTTP + D-Glucose 1-phosphate <=> Diphosphate + dTDP-glucose (R02328, EC 2.7.7.24). Catalysed by glucose-1-phosphate thymidylyltransferase: JCM31447_22310.
dTDP-glucose => dTDP-4-oxo-6-deoxy-D-glucose. dTDP-glucose <=> dTDP-4-oxo-6-deoxy-D-glucose + H2O (R06513, EC 4.2.1.46). Catalysed by dTDP-glucose 4,6-dehydratase: rfbB (JCM31447_22300).
